Pathway: Pinene, camphor and geraniol degradation - Sphaerotilus microaerophilus
KEGG pathway smio00907
Organism: Sphaerotilus microaerophilus (Prokaryotes > Bacteria > Betaproteobacteria > Sphaerotilus)
Genes are placed on KEGG's reference pathway by orthology. The organism may not use every step.
Class: Metabolism > Metabolism of terpenoids and polyketides

[Reactions]
3-Hydroxy-3-(4-methylpent-3-en-1-yl)glutaryl-CoA => 7-Methyl-3-oxo-6-octenoyl-CoA. 3-Hydroxy-3-(4-methylpent-3-en-1-yl)glutaryl-CoA <=> 7-Methyl-3-oxo-6-octenoyl-CoA + Acetate (R08090, EC 4.1.3.4). Catalysed by hydroxymethylglutaryl-CoA lyase: hmgCl (CATMQ487_03270), hmgcL (CATMQ487_28210), CATMQ487_35450.
7-Methyl-3-oxo-6-octenoyl-CoA => 5-Methylhex-4-enoyl-CoA. 7-Methyl-3-oxo-6-octenoyl-CoA + CoA <=> 5-Methylhex-4-enoyl-CoA + Acetyl-CoA (R08091, EC 2.3.1.16). Catalysed by acetyl-CoA acyltransferase: CATMQ487_08360, CATMQ487_24140, CATMQ487_32020, atoB (CATMQ487_32090).
(2E)-5-Methylhexa-2,4-dienoyl-CoA => 3-Hydroxy-5-methylhex-4-enoyl-CoA. (2E)-5-Methylhexa-2,4-dienoyl-CoA + H2O <=> 3-Hydroxy-5-methylhex-4-enoyl-CoA (R08093, EC 4.2.1.17). Catalysed by enoyl-CoA hydratase: CATMQ487_07490, dcaE (CATMQ487_31840); 3-hydroxyacyl-CoA dehydrogenase / enoyl-CoA hydratase / 3-hydroxybutyryl-CoA epimerase: CATMQ487_32360.
3-Hydroxy-5-methylhex-4-enoyl-CoA => 5-Methyl-3-oxo-4-hexenoyl-CoA. 3-Hydroxy-5-methylhex-4-enoyl-CoA + NAD+ <=> 5-Methyl-3-oxo-4-hexenoyl-CoA + NADH + H+ (R08094, EC 1.1.1.35). Catalysed by 3-hydroxyacyl-CoA dehydrogenase / enoyl-CoA hydratase / 3-hydroxybutyryl-CoA epimerase: CATMQ487_32360.
5-Methyl-3-oxo-4-hexenoyl-CoA => 3-Methylcrotonyl-CoA. 5-Methyl-3-oxo-4-hexenoyl-CoA + CoA <=> 3-Methylcrotonyl-CoA + Acetyl-CoA (R08095, EC 2.3.1.16). Catalysed by acetyl-CoA acyltransferase: CATMQ487_08360, CATMQ487_24140, CATMQ487_32020, atoB.
cis-2-Methyl-5-isopropylhexa-2,5-dienoyl-CoA => 3-Hydroxy-2,6-dimethyl-5-methylene-heptanoyl-CoA. cis-2-Methyl-5-isopropylhexa-2,5-dienoyl-CoA + H2O <=> 3-Hydroxy-2,6-dimethyl-5-methylene-heptanoyl-CoA (R06411, EC 4.2.1.17). Catalysed by enoyl-CoA hydratase: CATMQ487_07490, dcaE; 3-hydroxyacyl-CoA dehydrogenase / enoyl-CoA hydratase / 3-hydroxybutyryl-CoA epimerase: CATMQ487_32360.
trans-2-Methyl-5-isopropylhexa-2,5-dienoyl-CoA => 3-Hydroxy-2,6-dimethyl-5-methylene-heptanoyl-CoA. trans-2-Methyl-5-isopropylhexa-2,5-dienoyl-CoA + H2O <=> 3-Hydroxy-2,6-dimethyl-5-methylene-heptanoyl-CoA (R06412, EC 4.2.1.17). Catalysed by enoyl-CoA hydratase: CATMQ487_07490, dcaE; 3-hydroxyacyl-CoA dehydrogenase / enoyl-CoA hydratase / 3-hydroxybutyryl-CoA epimerase: CATMQ487_32360.
